Target: Cxcr4
Organism: Mus musculus (translated from human by orthology)
Evidence: text mining, prediction, high-throughput screens or automatic expansion of pathway diagrams; not curated as such by hand
Identifier: A0A0R4J0N8

Text-mined or predicted regulation:
1. Ppm1d (Protein phosphatase 1D) acts on Cxcr4 [REACH, Sparser; PMID 24632620, 27713908]
2. Kitlg (Kit ligand) acts on Cxcr4 [Sparser; PMID 27245949]
3. Pim2 acts on Cxcr4 [REACH, Sparser; PMID 26075720]
4. Tlr3 (Toll-like receptor 3) acts on Cxcr4 [REACH; PMID 22745793]
5. Dnmt3b (DNA (cytosine-5)-methyltransferase 3B) induces transcription of Cxcr4 [ExTRI, GEREDB; PMID 19932585, 21887463]
6. Gfi1 represses transcription of Cxcr4 [ExTRI, GEREDB; PMID 17596540, 20043076]
7. Ascl2 (Achaete-scute homolog 2) induces transcription of Cxcr4 [GEREDB; PMID 12196582]
8. Esr1 (Estrogen receptor) represses transcription of Cxcr4 [GEREDB, PAZAR, DoRothEA confidence D; PMID 20308561]
9. Gli1 (Transcription activator GLI1) induces transcription of Cxcr4 [TFactS, DoRothEA confidence D; PMID 18924150]
10. Nanog (Homeobox protein NANOG) induces transcription of Cxcr4 [GEREDB; PMID 20578184]
11. Ncoa2 (Nuclear receptor coactivator 2) induces transcription of Cxcr4 [ExTRI; PMID 23936147]
12. Transcription factors without a cited paper, each regulates transcription of Cxcr4: Cebpa, E2f4, Egr1, Foxa1, Gata2, Gata3, Hnf4a, Mitf, Runx1, Sox2, Spi1, Tal1 [PAZAR, DoRothEA confidence D]; Ctcf, Ep300, Jund, Nr2c2, Rad21, Smc3 [ENCODE-distal]; E2f1 [RegNetwork, TRED, DoRothEA confidence D]; Fos [ARACNe-GTEx, ENCODE-distal, PAZAR, DoRothEA confidence D]; Hoxa9, Maf, Pax5, Smad4, Spib [ReMap, DoRothEA confidence D]; Rbpj [HOCOMOCO, ReMap, DoRothEA confidence C]; Runx3, Tbx21 [ARACNe-GTEx, ReMap, DoRothEA confidence C]; Stat1, Tfap2c [ENCODE-distal, PAZAR, DoRothEA confidence D]